A KEGG organism pathway
Organism: Pseudomonas donghuensis (Prokaryotes > Bacteria > other Gammaproteobacteria > Pseudomonas)
Genes are placed on KEGG's reference pathway by orthology. The organism may not use every step.

## Reactions
* Homogentisate => 4-Maleylacetoacetate. Homogentisate + Oxygen <=> 4-Maleylacetoacetate (R02519, EC 1.13.11.5). Catalysed by homogentisate 1,2-dioxygenase: BV82_0195.
* 4-Maleylacetoacetate <=> 4-Fumarylacetoacetate (R03181, EC 5.2.1.2). Catalysed by maleylacetoacetate isomerase: maiA (BV82_0197).
* 4-Fumarylacetoacetate => Fumarate + Acetoacetate. Acetoacetate + Fumarate <=> 4-Fumarylacetoacetate + H2O (R01364, EC 3.7.1.2). Catalysed by fumarylacetoacetase: fahA (BV82_0196).
* Acrylic acid => Propenoyl-CoA. Acetyl-CoA + Acrylic acid <=> Acetate + Propenoyl-CoA (R05509, EC 2.8.3.12). Catalysed by glutaconate CoA-transferase, subunit A: BV82_4562; glutaconate CoA-transferase, subunit B: BV82_4561.
* Acrylamide => Acrylic acid. Acrylic acid + Ammonia <=> Acrylamide + H2O (R05551, EC 3.5.1.4). Catalysed by amidase: BV82_3501, BV82_4348.
* Phenylacetaldehyde => Phenylacetic acid. Phenylacetaldehyde + NAD+ + H2O <=> Phenylacetic acid + NADH + H+ (R02536, EC 1.2.1.39). Catalysed by phenylacetaldehyde dehydrogenase: BV82_0152, BV82_1420.
* 2-Phenylacetamide => Phenylacetic acid. 2-Phenylacetamide + H2O <=> Phenylacetic acid + Ammonia (R02540, EC 3.5.1.4). Catalysed by amidase: BV82_3501, BV82_4348.
* Phenylacetonitrile => Phenylacetic acid. Phenylacetonitrile + 2 H2O <=> Phenylacetic acid + Ammonia (R07855, EC 3.5.5.1). Catalysed by nitrilase: BV82_1177, BV82_2026.

Name of this pathway: Styrene degradation - Pseudomonas donghuensis
KEGG pathway pdw00643
Class: Metabolism > Xenobiotics biodegradation and metabolism
